A KEGG organism pathway
Organism: Aureococcus anophagefferens (Eukaryotes > Protists > Stramenopiles > Pelagophytes)
Projected from a reference pathway through KEGG orthologs, so not all of it need apply to this organism.

Genes
* AURANDRAFT_55567: hypothetical protein [K10858]
* AURANDRAFT_72554: hypothetical protein [K10858]
* AURANDRAFT_55239: hypothetical protein [K08734]
* AURANDRAFT_71064: hypothetical protein [K08737]
* AURANDRAFT_25096: hypothetical protein [K08735]
* AURANDRAFT_7199: hypothetical protein [K08735]
* AURANDRAFT_20224: hypothetical protein [K10754]
* AURANDRAFT_59087: hypothetical protein [K10755]
* AURANDRAFT_69595: hypothetical protein [K10756]
* AURANDRAFT_70163: hypothetical protein [K04802]
* AURANDRAFT_29882: hypothetical protein [K10746; EC 3.1.-.-]
* AURANDRAFT_67724: hypothetical protein [K10746; EC 3.1.-.-]
* AURANDRAFT_67936: hypothetical protein [K10746; EC 3.1.-.-]
* AURANDRAFT_71962: hypothetical protein [K07466]
* AURANDRAFT_32654: hypothetical protein [K10739]
* AURANDRAFT_23037: hypothetical protein [K02327; EC 2.7.7.7]
* POLB (AURANDRAFT_60424): putative DNA polymerase B [K02327; EC 2.7.7.7]
* AURANDRAFT_36790: hypothetical protein [K10747; EC 6.5.1.1, 6.5.1.6, 6.5.1.7]

Name of this pathway: Mismatch repair - Aureococcus anophagefferens
KEGG pathway aaf03430
Class: Genetic Information Processing > Replication and repair

DNA mismatch repair (MMR) is a highly conserved biological pathway that plays a key role in maintaining genomic stability. MMR corrects DNA mismatches generated during DNA replication, thereby preventing mutations from becoming permanent in dividing cells. MMR also suppresses homologous recombination and was recently shown to play a role in DNA damage signaling. Defects in MMR are associated with genome-wide instability, predisposition to certain types of cancer including HNPCC, resistance to certain chemotherapeutic agents, and abnormalities in meiosis and sterility in mammalian systems. The Escherichia coli MMR pathway has been extensively studied and is well characterized. In E. coli, the mismatch-activated MutS-MutL-ATP complex licenses MutH to incise the nearest unmethylated GATC sequence. UvrD and an exonuclease generate a gap. This gap is filled by pol III and DNA ligase. The GATC sites are then methylated by Dam. Several human MMR proteins have been identified based on their homology to E. coli MMR proteins. These include human homologs of MutS and MutL. Although E. coli MutS and MutL proteins are homodimers, human MutS and MutL homologs are heterodimers. The role of hemimethylated dGATC sites as a signal for strand discrimination is not conserved from E. coli to human. Human MMR is presumed to be nick-directed in vivo, and is thought to discriminate daughter and template strands using a strand-specific nick.
